Peroxisome in Lachancea fermentati
Subsystem of Lachancea_fermentati (Yeast-Species-GEMs, models), a genome-scale metabolic model of Lachancea fermentati. It holds 92 reactions and 19 genes.

reaction | equation | compartment | EC | gene rule | PMID
acetyl-CoA C-acyltransferase (palmitoyl-CoA) | 3-oxooctadecanoyl-CoA + CoA → acetyl-CoA + palmitoyl-CoA | peroxisome | 2.3.1.16 | A0A1G4ME44_LACFM | -
carnitine O-acetyltransferase | (R)-carnitine + acetyl-CoA → CoA + O-acetylcarnitine | peroxisome | 2.3.1.7 | A0A1G4MG80_LACFM | -
acyl-CoA oxidase (hexadecanoyl-CoA) | oxygen + palmitoyl-CoA → hexadec-2-enoyl-CoA + hydrogen peroxide | peroxisome | 1.3.3.6 | A0A1G4MGK9_LACFM | -
fatty-acid--CoA ligase (hexadecanoate) | ATP + CoA + palmitate ⇌ AMP + diphosphate + palmitoyl-CoA | peroxisome | 6.2.1.3 | A0A1G4MEW0_LACFM | -
acetyl-CoA C-acyltransferase (tetracosanoyl-CoA) | 3-oxohexacosanoyl-CoA + CoA → acetyl-CoA + tetracosanoyl-CoA | peroxisome | 2.3.1.16 | A0A1G4ME44_LACFM | -
acyl-CoA oxidase (tetracosanoyl-CoA) | oxygen + tetracosanoyl-CoA → hydrogen peroxide + trans-tetracos-2-enoyl-CoA | peroxisome | 1.3.3.6 | A0A1G4MGK9_LACFM | -
acetyl-CoA C-acyltransferase (myristoyl-CoA) | 3-oxopalmitoyl-CoA + CoA → acetyl-CoA + myristoyl-CoA | peroxisome | 2.3.1.16 | A0A1G4ME44_LACFM | -
acyl-CoA oxidase (tetradecanoyl-CoA) | myristoyl-CoA + oxygen → hydrogen peroxide + trans-tetradec-2-enoyl-CoA | peroxisome | 1.3.3.6 | A0A1G4MGK9_LACFM | -
fatty-acid--CoA ligase (tetradecanoate) | ATP + CoA + myristate ⇌ AMP + diphosphate + myristoyl-CoA | peroxisome | 6.2.1.3 | A0A1G4MEW0_LACFM | -
acetyl-CoA C-acyltransferase (lauroyl-CoA) | 3-oxotetradecanoyl-CoA + CoA → acetyl-CoA + lauroyl-CoA | peroxisome | 2.3.1.16 | A0A1G4ME44_LACFM | -
acyl-CoA oxidase (dodecanoyl-CoA) | lauroyl-CoA + oxygen → hydrogen peroxide + trans-dodec-2-enoyl-CoA | peroxisome | 1.3.3.6 | A0A1G4MGK9_LACFM | -
fatty-acid--CoA ligase (dodecanoate) | ATP + CoA + laurate ⇌ AMP + diphosphate + lauroyl-CoA | peroxisome | 6.2.1.3 | A0A1G4MEW0_LACFM | -
acetyl-CoA C-acyltransferase (octanoyl-CoA) | 3-oxodecanoyl-CoA + CoA → acetyl-CoA + octanoyl-CoA | peroxisome | 2.3.1.16 | A0A1G4ME44_LACFM | -
fatty-acid--CoA ligase (octanoate) | ATP + CoA + octanoate ⇌ AMP + diphosphate + octanoyl-CoA | peroxisome | 6.2.1.3 | A0A1G4MEW0_LACFM | -
acyl-CoA oxidase (octanoyl-CoA) | octanoyl-CoA + oxygen → hydrogen peroxide + trans-oct-2-enoyl-CoA | peroxisome | 1.3.3.6 | A0A1G4MGK9_LACFM | -
acetyl-CoA C-acyltransferase (decanoyl-CoA) | 3-oxolauroyl-CoA + CoA → acetyl-CoA + decanoyl-CoA | peroxisome | 2.3.1.16 | A0A1G4ME44_LACFM | -
acyl-CoA oxidase (decanoyl-CoA) | decanoyl-CoA + oxygen → hydrogen peroxide + trans-dec-2-enoyl-CoA | peroxisome | 1.3.3.6 | A0A1G4MGK9_LACFM | -
fatty-acid--CoA ligase (decanoate) | ATP + CoA + decanoate ⇌ AMP + decanoyl-CoA + diphosphate | peroxisome | 6.2.1.3 | A0A1G4MEW0_LACFM | -
alanine glyoxylate aminotransferase | glyoxylate + L-alanine → L-glycine + pyruvate | cytoplasm | 2.6.1.44 | A0A1G4M8B2_LACFM | -
carnitine O-acetyltransferase | (R)-carnitine + acetyl-CoA → CoA + O-acetylcarnitine | cytoplasm | 2.3.1.7 | A0A1G4M8T5_LACFM or A0A1G4MIS4_LACFM | -
carnitine O-acetyltransferase | CoA + O-acetylcarnitine → (R)-carnitine + acetyl-CoA | mitochondrion | 2.3.1.7 | A0A1G4MG80_LACFM | -
catalase | 2 hydrogen peroxide → 2 H2O + oxygen | cytoplasm | 1.11.1.6 | A0A1G4M6N1_LACFM | -
catalase | 2 hydrogen peroxide → 2 H2O + oxygen | peroxisome | 1.11.1.6 | A0A1G4MGH2_LACFM or A0A1G4MI45_LACFM | -
isocitrate dehydrogenase (NADP) | isocitrate + NADP(+) → 2-oxoglutarate + CO2 + NADPH | cytoplasm | 1.1.1.42 | A0A1G4MFD3_LACFM or A0A1G4MDN4_LACFM | -
mevalonate kinase (atp) | (R)-mevalonate + ATP → (R)-5-phosphomevalonic acid + ADP + H+ | cytoplasm | 2.7.1.36 | A0A1G4MCT4_LACFM | -
mevalonate kinase (ctp) | (R)-mevalonate + CTP → (R)-5-phosphomevalonic acid + CDP + H+ | cytoplasm | 2.7.1.36 | A0A1G4MCT4_LACFM | -
mevalonate kinase (gtp) | (R)-mevalonate + GTP → (R)-5-phosphomevalonic acid + GDP + H+ | cytoplasm | 2.7.1.36 | A0A1G4MCT4_LACFM | -
mevalonate kinase (UTP) | (R)-mevalonate + UTP → (R)-5-phosphomevalonic acid + H+ + UDP | cytoplasm | 2.7.1.36 | A0A1G4MCT4_LACFM | -
NAD diphosphatase | H2O + NAD → AMP + 2 H+ + NMN | peroxisome | 3.6.1.22 | A0A1G4M9S4_LACFM | -
isocitrate dehydrogenase | isocitrate + NADP(+) → 2-oxoglutarate + CO2 + NADPH | mitochondrion | 1.1.1.42 | A0A1G4MFD3_LACFM or A0A1G4MDN4_LACFM | -
fatty-acid--CoA ligase (dodecanoate), ER membrane | CoA + ATP + laurate ⇌ lauroyl-CoA + AMP + diphosphate | endoplasmic reticulum membrane | 6.2.1.3 | A0A1G4MIH6_LACFM | -
fatty-acid--CoA ligase (tetradecanoate), ER membrane | CoA + ATP + myristate ⇌ myristoyl-CoA + AMP + diphosphate | endoplasmic reticulum membrane | 6.2.1.3 | A0A1G4MIH6_LACFM | -
fatty-acid--CoA ligase (hexadecanoate), ER membrane | CoA + ATP + palmitate ⇌ palmitoyl-CoA + AMP + diphosphate | endoplasmic reticulum membrane | 6.2.1.3 | A0A1G4MIH6_LACFM | -
fatty-acid--CoA ligase (hexadecenoate), ER membrane | CoA + ATP + palmitoleate ⇌ palmitoleoyl-CoA(4-) + AMP + diphosphate | endoplasmic reticulum membrane | 6.2.1.3 | A0A1G4MIH6_LACFM | -
fatty-acid--CoA ligase (octadecanoate), ER membrane | CoA + ATP + stearate ⇌ stearoyl-CoA + AMP + diphosphate | endoplasmic reticulum membrane | 6.2.1.3 | A0A1G4MIH6_LACFM | -
fatty-acid--CoA ligase (octadecenoate), ER membrane | CoA + ATP + oleate ⇌ oleoyl-CoA + AMP + diphosphate | endoplasmic reticulum membrane | 6.2.1.3 | A0A1G4MIH6_LACFM | -
fatty-acid--CoA ligase (dodecanoate), lipid particle | CoA + ATP + laurate ⇌ diphosphate + AMP + lauroyl-CoA | lipid particle | 6.2.1.3 | A0A1G4MIH6_LACFM | -
fatty-acid--CoA ligase (tetradecanoate), lipid particle | CoA + ATP + myristate ⇌ diphosphate + AMP + myristoyl-CoA | lipid particle | 6.2.1.3 | A0A1G4MIH6_LACFM | -
fatty-acid--CoA ligase (hexadecanoate), lipid particle | CoA + ATP + palmitate ⇌ diphosphate + AMP + palmitoyl-CoA | lipid particle | 6.2.1.3 | A0A1G4MIH6_LACFM | -
fatty-acid--CoA ligase (hexadecenoate), lipid particle | CoA + ATP + palmitoleate ⇌ diphosphate + AMP + palmitoleoyl-CoA(4-) | lipid particle | 6.2.1.3 | A0A1G4MIH6_LACFM | -
fatty-acid--CoA ligase (octadecanoate), lipid particle | CoA + ATP + stearate ⇌ diphosphate + AMP + stearoyl-CoA | lipid particle | 6.2.1.3 | A0A1G4MIH6_LACFM | -
fatty-acid--CoA ligase (octadecenoate), lipid particle | CoA + ATP + oleate ⇌ diphosphate + AMP + oleoyl-CoA | lipid particle | 6.2.1.3 | A0A1G4MIH6_LACFM | -
fatty-acid--CoA ligase (hexadecenoate), peroxisome | ATP + CoA + palmitoleate ⇌ AMP + diphosphate + palmitoleoyl-CoA(4-) | peroxisome | 6.2.1.3 | A0A1G4MEW0_LACFM | -
acyl-CoA oxidase (palmitoleoyl-CoA) | oxygen + palmitoleoyl-CoA(4-) → hydrogen peroxide + trans-2,cis-9-hexadecadienoyl-CoA | peroxisome | 1.3.3.6 | A0A1G4MGK9_LACFM | -
fatty-acid--CoA ligase (octadecanoate), peroxisome | ATP + CoA + stearate ⇌ AMP + diphosphate + stearoyl-CoA | peroxisome | 6.2.1.3 | A0A1G4MEW0_LACFM | -
acyl-CoA oxidase (octadecanoyl-CoA) | oxygen + stearoyl-CoA → hydrogen peroxide + trans-octadec-2-enoyl-CoA | peroxisome | 1.3.3.6 | A0A1G4MGK9_LACFM | -
fatty-acid--CoA ligase (octadecenoate), peroxisome | ATP + CoA + oleate ⇌ AMP + diphosphate + oleoyl-CoA | peroxisome | 6.2.1.3 | A0A1G4MEW0_LACFM | -
acyl-CoA oxidase (oleoyl-CoA) | oleoyl-CoA + oxygen → hydrogen peroxide + trans-2,cis-9-octadecadienoyl-CoA | peroxisome | 1.3.3.6 | A0A1G4MGK9_LACFM | -
fatty-acid--CoA ligase (arachidate), cell envelope | ATP + CoA + arachidate ⇌ AMP + diphosphate + icosanoyl-CoA | cell envelope | 6.2.1.3 | A0A1G4MIH6_LACFM | -
fatty-acid--CoA ligase (behenate), cell envelope | ATP + CoA + behenate ⇌ AMP + diphosphate + docosanoyl-CoA | cell envelope | 6.2.1.3 | A0A1G4MIH6_LACFM | -
fatty-acid--CoA ligase (lignoceric acid), cell envelope | ATP + CoA + lignoceric acid ⇌ AMP + diphosphate + tetracosanoyl-CoA | cell envelope | 6.2.1.3 | A0A1G4MIH6_LACFM | -
fatty-acid--CoA ligase (cerotic acid), cell envelope | ATP + CoA + cerotic acid ⇌ AMP + diphosphate + hexacosanoyl-CoA | cell envelope | 6.2.1.3 | A0A1G4MIH6_LACFM | -
acetyl-CoA C-acyltransferase (acetyl-CoA) | CoA + acetoacetyl-CoA → 2 acetyl-CoA | peroxisome | 2.3.1.16 | A0A1G4ME44_LACFM | -
acetyl-CoA C-acyltransferase (butanoyl-CoA) | CoA + 3-oxohexanoyl-CoA → acetyl-CoA + butanoyl-CoA | peroxisome | 2.3.1.16 | A0A1G4ME44_LACFM | -
acyl-CoA oxidase (butanoyl-CoA) | oxygen + butanoyl-CoA → hydrogen peroxide + but-2-enoyl-CoA | peroxisome | 1.3.3.6 | A0A1G4MGK9_LACFM | -
acetyl-CoA C-acyltransferase (hexanoyl-CoA) | CoA + 3-oxooctanoyl-CoA → acetyl-CoA + hexanoyl-CoA | peroxisome | 2.3.1.16 | A0A1G4ME44_LACFM | -
acyl-CoA oxidase (hexanoyl-CoA) | oxygen + hexanoyl-CoA → hydrogen peroxide + trans-hex-2-enoyl-CoA | peroxisome | 1.3.3.6 | A0A1G4MGK9_LACFM | -
acetyl-CoA C-acyltransferase (stearoyl-CoA) | CoA + 3-oxoicosanoyl-CoA → acetyl-CoA + stearoyl-CoA | peroxisome | 2.3.1.16 | A0A1G4ME44_LACFM | -
acetyl-CoA C-acyltransferase (icosanoyl-CoA) | CoA + 3-oxodocosanoyl-CoA → acetyl-CoA + icosanoyl-CoA | peroxisome | 2.3.1.16 | A0A1G4ME44_LACFM | -
acyl-CoA oxidase (icosanoyl-CoA) | oxygen + icosanoyl-CoA → hydrogen peroxide + trans-icos-2-enoyl-CoA | peroxisome | 1.3.3.6 | A0A1G4MGK9_LACFM | -
acetyl-CoA C-acyltransferase (docosanoyl-CoA) | CoA + 3-oxotetracosanoyl-CoA → acetyl-CoA + docosanoyl-CoA | peroxisome | 2.3.1.16 | A0A1G4ME44_LACFM | -
acyl-CoA oxidase (docosanoyl-CoA) | oxygen + docosanoyl-CoA → hydrogen peroxide + trans-docos-2-enoyl-CoA | peroxisome | 1.3.3.6 | A0A1G4MGK9_LACFM | -
acetyl-CoA C-acyltransferase (cis-tetradec-7-enoyl-CoA) | CoA + 3-oxo-cis-hexadec-9-enoyl-CoA → acetyl-CoA + cis-tetradec-7-enoyl-CoA | peroxisome | 2.3.1.16 | A0A1G4ME44_LACFM | -
acyl-CoA oxidase (cis-tetradec-7-enoyl-CoA) | oxygen + cis-tetradec-7-enoyl-CoA → hydrogen peroxide + trans-2,cis-7-tetradecadienoyl-CoA | peroxisome | 1.3.3.6 | A0A1G4MGK9_LACFM | -
acetyl-CoA C-acyltransferase (cis-dodec-5-enoyl-CoA) | CoA + 3-oxo-cis-tetradec-7-enoyl-CoA → acetyl-CoA + cis-dodec-5-enoyl-CoA | peroxisome | 2.3.1.16 | A0A1G4ME44_LACFM | -
acyl-CoA oxidase (cis-dodec-5-enoyl-CoA) | oxygen + cis-dodec-5-enoyl-CoA → hydrogen peroxide + trans-2,cis-5-dodecadienoyl-CoA | peroxisome | 1.3.3.6 | A0A1G4MGK9_LACFM | -
delta3,delta2-enoyl-CoA isomerase (trans-2,cis-5-dodecadienoyl-CoA) | trans-2,cis-5-dodecadienoyl-CoA → trans-3,cis-5-dodecadienoyl-CoA | peroxisome | 5.3.3.8 | A0A1G4M9W2_LACFM | -
acetyl-CoA C-acyltransferase (cis-dec-3-enoyl-CoA) | CoA + 3-oxo-cis-dodec-5-enoyl-CoA → acetyl-CoA + cis-dec-3-enoyl-CoA | peroxisome | 2.3.1.16 | A0A1G4ME44_LACFM | -
delta3,delta2-enoyl-CoA isomerase (cis-dec-3-enoyl-CoA) | cis-dec-3-enoyl-CoA → trans-dec-2-enoyl-CoA | peroxisome | 5.3.3.8 | A0A1G4M9W2_LACFM | -
acetyl-CoA C-acyltransferase (cis-hexadec-7-enoyl-CoA) | CoA + 3-oxo-cis-octadec-9-enoyl-CoA → acetyl-CoA + cis-hexadec-7-enoyl-CoA | peroxisome | 2.3.1.16 | A0A1G4ME44_LACFM | -
acyl-CoA oxidase (cis-hexadec-7-enoyl-CoA) | oxygen + cis-hexadec-7-enoyl-CoA → hydrogen peroxide + trans-2,cis-7-hexadecadienoyl-CoA | peroxisome | 1.3.3.6 | A0A1G4MGK9_LACFM | -
acetyl-CoA C-acyltransferase (cis-tetradec-5-enoyl-CoA) | CoA + 3-oxo-cis-hexadec-7-enoyl-CoA → acetyl-CoA + cis-tetradec-5-enoyl-CoA | peroxisome | 2.3.1.16 | A0A1G4ME44_LACFM | -
acyl-CoA oxidase (cis-tetradec-5-enoyl-CoA) | oxygen + cis-tetradec-5-enoyl-CoA → hydrogen peroxide + trans-2,cis-5-tetradecadienoyl-CoA | peroxisome | 1.3.3.6 | A0A1G4MGK9_LACFM | -
delta3,delta2-enoyl-CoA isomerase (trans-2,cis-5-tetradecadienoyl-CoA) | trans-2,cis-5-tetradecadienoyl-CoA → trans-3,cis-5-tetradecadienoyl-CoA | peroxisome | 5.3.3.8 | A0A1G4M9W2_LACFM | -
acetyl-CoA C-acyltransferase (cis-dodec-3-enoyl-CoA) | CoA + 3-oxo-cis-tetradec-5-enoyl-CoA → acetyl-CoA + cis-dodec-3-enoyl-CoA | peroxisome | 2.3.1.16 | A0A1G4ME44_LACFM | -
delta3,delta2-enoyl-CoA isomerase (cis-dodec-3-enoyl-CoA) | cis-dodec-3-enoyl-CoA → trans-dodec-2-enoyl-CoA | peroxisome | 5.3.3.8 | A0A1G4M9W2_LACFM | -
2,4-dienoyl-CoA reductase (trans-2,trans-4-dodecadienoyl-CoA) | H+ + NADPH + trans-2,trans-4-dodecadienoyl-CoA → NADP(+) + trans-dodec-3-enoyl-CoA | peroxisome | 1.3.1.34 | A0A1G4MJA9_LACFM | -
isocitrate dehydrogenase (NADP+), peroxisomal | isocitrate + NADP(+) → 2-oxoglutarate + CO2 + NADPH | peroxisome | 1.1.1.42 | A0A1G4MFD3_LACFM or A0A1G4MDN4_LACFM | -
delta3,delta2-enoyl-CoA isomerase (trans-dodec-3-enoyl-CoA) | trans-dodec-3-enoyl-CoA → trans-dodec-2-enoyl-CoA | peroxisome | 5.3.3.8 | A0A1G4M9W2_LACFM | -
2,4-dienoyl-CoA reductase (trans-2,trans-4-tetradecadienoyl-CoA) | H+ + NADPH + trans-2,trans-4-tetradecadienoyl-CoA → NADP(+) + trans-tetradec-3-enoyl-CoA | peroxisome | 1.3.1.34 | A0A1G4MJA9_LACFM | -
delta3,delta2-enoyl-CoA isomerase (trans-tetradec-3-enoyl-CoA) | trans-tetradec-3-enoyl-CoA → trans-tetradec-2-enoyl-CoA | peroxisome | 5.3.3.8 | A0A1G4M9W2_LACFM | -
fatty acyl-CoA transport via ABC system (C12:0) | ATP [cytoplasm] + H2O [cytoplasm] + lauroyl-CoA [cytoplasm] → ADP [cytoplasm] + H+ [cytoplasm] + lauroyl-CoA [peroxisome] + phosphate [cytoplasm] | several | - | A0A1G4MD99_LACFM and A0A1G4MHJ7_LACFM | -
fatty acyl-CoA transport via ABC system (C14:0) | ATP [cytoplasm] + H2O [cytoplasm] + myristoyl-CoA [cytoplasm] → ADP [cytoplasm] + H+ [cytoplasm] + myristoyl-CoA [peroxisome] + phosphate [cytoplasm] | several | - | A0A1G4MD99_LACFM and A0A1G4MHJ7_LACFM | -
fatty acyl-CoA transport via ABC system (C16:0) | ATP [cytoplasm] + H2O [cytoplasm] + palmitoyl-CoA [cytoplasm] → ADP [cytoplasm] + H+ [cytoplasm] + palmitoyl-CoA [peroxisome] + phosphate [cytoplasm] | several | - | A0A1G4MD99_LACFM and A0A1G4MHJ7_LACFM | -
fatty acyl-CoA transport via ABC system (C16:1) | ATP [cytoplasm] + H2O [cytoplasm] + palmitoleoyl-CoA(4-) [cytoplasm] → ADP [cytoplasm] + H+ [cytoplasm] + phosphate [cytoplasm] + palmitoleoyl-CoA(4-) [peroxisome] | several | - | A0A1G4MD99_LACFM and A0A1G4MHJ7_LACFM | -
fatty acyl-CoA transport via ABC system (C18:0) | ATP [cytoplasm] + H2O [cytoplasm] + stearoyl-CoA [cytoplasm] → ADP [cytoplasm] + H+ [cytoplasm] + phosphate [cytoplasm] + stearoyl-CoA [peroxisome] | several | - | A0A1G4MD99_LACFM and A0A1G4MHJ7_LACFM | -
fatty acyl-CoA transport via ABC system (C18:1) | ATP [cytoplasm] + H2O [cytoplasm] + oleoyl-CoA [cytoplasm] → ADP [cytoplasm] + H+ [cytoplasm] + oleoyl-CoA [peroxisome] + phosphate [cytoplasm] | several | - | A0A1G4MD99_LACFM and A0A1G4MHJ7_LACFM | -
fatty acyl-CoA transport via ABC system (C20:0) | ATP [cytoplasm] + H2O [cytoplasm] + icosanoyl-CoA [cytoplasm] → ADP [cytoplasm] + H+ [cytoplasm] + phosphate [cytoplasm] + icosanoyl-CoA [peroxisome] | several | - | A0A1G4MD99_LACFM and A0A1G4MHJ7_LACFM | -
fatty acyl-CoA transport via ABC system (C22:0) | ATP [cytoplasm] + H2O [cytoplasm] + docosanoyl-CoA [cytoplasm] → ADP [cytoplasm] + H+ [cytoplasm] + phosphate [cytoplasm] + docosanoyl-CoA [peroxisome] | several | - | A0A1G4MD99_LACFM and A0A1G4MHJ7_LACFM | -
fatty acyl-CoA transport via ABC system (C24:0) | ATP [cytoplasm] + H2O [cytoplasm] + tetracosanoyl-CoA [cytoplasm] → ADP [cytoplasm] + H+ [cytoplasm] + phosphate [cytoplasm] + tetracosanoyl-CoA [peroxisome] | several | - | A0A1G4MD99_LACFM and A0A1G4MHJ7_LACFM | -
fatty acyl-CoA transport via ABC system (C26:0) | ATP [cytoplasm] + H2O [cytoplasm] + hexacosanoyl-CoA [cytoplasm] → ADP [cytoplasm] + H+ [cytoplasm] + hexacosanoyl-CoA [peroxisome] + phosphate [cytoplasm] | several | - | A0A1G4MD99_LACFM and A0A1G4MHJ7_LACFM | -
acyl-CoA oxidase (hexacosanoyl-CoA) | hexacosanoyl-CoA + oxygen → hydrogen peroxide + trans-hexacos-2-enoyl-CoA | peroxisome | 1.3.3.6 | A0A1G4MGK9_LACFM | -

Genes: A0A1G4ME44_LACFM, A0A1G4MGK9_LACFM, A0A1G4M8B2_LACFM, A0A1G4M8T5_LACFM, A0A1G4MIS4_LACFM, A0A1G4MG80_LACFM, A0A1G4M6N1_LACFM, A0A1G4MGH2_LACFM, A0A1G4MI45_LACFM, A0A1G4MEW0_LACFM, A0A1G4MFD3_LACFM, A0A1G4MDN4_LACFM, A0A1G4MCT4_LACFM, A0A1G4M9S4_LACFM, A0A1G4MIH6_LACFM, A0A1G4M9W2_LACFM, A0A1G4MJA9_LACFM, A0A1G4MD99_LACFM, A0A1G4MHJ7_LACFM